Organism: Acer truncatum
Source: MapMan bin assignment (PLAZA 5.0)

Component Pam16 (3):
Atru.chr2.197, Atru.chr3.1647, Atru.chr6.1919

Component Pam18 (4):
Atru.chr12.675, Atru.chr9.1569, Atru.chr8.2563, Atru.chr12.648

Component Tim44 (1):
Atru.chr5.1689

Component Tim17 (2):
Atru.chr7.2054, Atru.chr7.1465

Component Tim23 (2):
Atru.chr2.791, Atru.chr1.3801

Component Tim21 (1):
Atru.chr10.1194

Phosphatase component Tim50 (1):
Atru.chr2.3670

Component B14-7 (1):
Atru.chr8.1050

MapMan bin: Protein translocation > mitochondrion > inner mitochondrion membrane TIM translocation system
Identifier: 23.2.3
Parent bin: Protein translocation > mitochondrion
Child terms with annotated genes: Protein translocation > mitochondrion > inner mitochondrion membrane TIM translocation system > component Pam16 (3); Protein translocation > mitochondrion > inner mitochondrion membrane TIM translocation system > component Pam18 (4); Protein translocation > mitochondrion > inner mitochondrion membrane TIM translocation system > component Tim44 (1); Protein translocation > mitochondrion > inner mitochondrion membrane TIM translocation system > component Tim17 (2); Protein translocation > mitochondrion > inner mitochondrion membrane TIM translocation system > component Tim23 (2); Protein translocation > mitochondrion > inner mitochondrion membrane TIM translocation system > component Tim21 (1); Protein translocation > mitochondrion > inner mitochondrion membrane TIM translocation system > phosphatase component Tim50 (1); Protein translocation > mitochondrion > inner mitochondrion membrane TIM translocation system > component B14-7 (1)
